A KEGG organism pathway
Organism: Veillonella dispar (Prokaryotes > Bacteria > other Bacillota > Veillonella)
Derived from the reference map by orthology, which does not show that the pathway is active here.

## Reaction sequence 1
1) UDP-glucose => UDP-glucuronate. UDP-glucose + H2O + 2 NAD+ <=> UDP-glucuronate + 2 NADH + 2 H+ (R00286, EC 1.1.1.22). Catalysed by UDPglucose 6-dehydrogenase: ugd (NCTC11831_01254).
2) UDP-glucuronate <=> UDP-D-galacturonate (R01385, EC 5.1.3.6). Catalysed by UDP-glucuronate 4-epimerase: rfbB_1 (NCTC11831_01255).

## Further reactions
  Ascorbate => L-Ascorbate 6-phosphate. Protein N(pi)-phospho-L-histidine + Ascorbate <=> Protein histidine + L-Ascorbate 6-phosphate (R07671, EC 2.7.1.194). Catalysed by ascorbate PTS system EIIA or EIIAB component: ulaC (NCTC11831_00476); ascorbate PTS system EIIB component: ulaB (NCTC11831_00477); ascorbate PTS system EIIC component: ulaA (NCTC11831_00478).
  D-Glucuronolactone <=> D-Glucarate. D-Glucuronolactone + NAD+ + 2 H2O <=> D-Glucarate + NADH + H+ (R02957, EC 1.2.1.3). Catalysed by aldehyde dehydrogenase (NAD+): aldA (NCTC11831_01493).
  2,5-Dioxopentanoate <=> 2-Oxoglutarate. 2,5-Dioxopentanoate + NADP+ + H2O <=> 2-Oxoglutarate + NADPH + H+ (R00264, EC 1.2.1.3). Catalysed by aldehyde dehydrogenase (NAD+): aldA.

Name of this pathway: Ascorbate and aldarate metabolism - Veillonella dispar
KEGG pathway vdn00053
Class: Metabolism > Carbohydrate metabolism

## Modules complete in this genome
  UDP-GlcA/GalA biosynthesis, UDP-Glc => UDP-GlcA => UDP-GalA (M00999)
